Inositol phosphate metabolism - Paenibacillus yonginensis
KEGG pathway pyg00562
Organism: Paenibacillus yonginensis (Prokaryotes > Bacteria > Bacilli > Paenibacillus)
Genes are placed on KEGG's reference pathway by orthology. The organism may not use every step.
Class: Metabolism > Carbohydrate metabolism

## Reactions
1D-myo-Inositol 3-phosphate => myo-Inositol. 1D-myo-Inositol 3-phosphate + H2O <=> myo-Inositol + Orthophosphate (R01187, EC 3.1.3.25). Catalysed by myo-inositol-1(or 4)-monophosphatase: AWM70_22115.
Inositol 1-phosphate => myo-Inositol. Inositol 1-phosphate + H2O <=> myo-Inositol + Orthophosphate (R01185, EC 3.1.3.25). Catalysed by myo-inositol-1(or 4)-monophosphatase: AWM70_22115.
Glycerone phosphate => D-Glyceraldehyde 3-phosphate. D-Glyceraldehyde 3-phosphate <=> Glycerone phosphate (R01015, EC 5.3.1.1). Catalysed by triosephosphate isomerase (TIM): tpiA (AWM70_18120).
myo-Inositol 4-phosphate => myo-Inositol. myo-Inositol 4-phosphate + H2O <=> myo-Inositol + Orthophosphate (R01186, EC 3.1.3.25). Catalysed by myo-inositol-1(or 4)-monophosphatase: AWM70_22115.
scyllo-Inositol <=> 2,4,6/3,5-Pentahydroxycyclohexanone. scyllo-Inositol + NADP+ <=> 2,4,6/3,5-Pentahydroxycyclohexanone + NADPH + H+ (R09954, EC 1.1.1.-). Catalysed by scyllo-inositol 2-dehydrogenase (NADP+): AWM70_01700.
